Organism: Photorhabdus aegyptia. Proteins placed by automatic annotation (unreviewed entries).

Sub-pathway: CTP from cytidine
Step 1 of 3: uridine/cytidine kinase (EC 2.7.1.48). Genes: udk (BA1DRAFT_01750, A0A022PMG5)
  uridine + ATP = UMP + ADP + H(+) [RHEA:16825]
  cytidine + ATP = CMP + ADP + H(+) [RHEA:24674]

Pathway: CTP biosynthesis via salvage pathway (pyrimidine metabolism) in Photorhabdus aegyptia.
